L-methionine biosynthesis via salvage pathway in Botrytis paeoniae

Class: Amino-acid biosynthesis. Proteins placed by automatic annotation (unreviewed entries).

Sub-pathway: S-methyl-5-thio-alpha-D-ribose 1-phosphate from S-methyl-5'-thioadenosine (phosphorylase route)
Step 1 of 1: S-methyl-5'-thioadenosine phosphorylase (EC 2.4.2.28). Genes: BPAE_0234g00110 (A0A4Z1FD34)
  S-methyl-5'-thioadenosine + phosphate = 5-(methylsulfanyl)-alpha-D-ribose 1-phosphate + adenine [RHEA:11852]

Sub-pathway: L-methionine from S-methyl-5-thio-alpha-D-ribose 1-phosphate
Step 1 of 6: S-methyl-5-thioribose-1-phosphate isomerase (EC 5.3.1.23). Genes: MRI1 (BPAE_0054g00290, A0A4Z1FYB9)
  5-(methylsulfanyl)-alpha-D-ribose 1-phosphate = 5-(methylsulfanyl)-D-ribulose 1-phosphate [RHEA:19989]
Step 2 of 6: methylthioribulose 1-phosphate dehydratase (EC 4.2.1.109). Genes: MDE1 (BPAE_0001g01420, A0A4Z1G2W3)
  5-(methylsulfanyl)-D-ribulose 1-phosphate = 5-methylsulfanyl-2,3-dioxopentyl phosphate + H2O [RHEA:15549]
Step 3 of 6: acireductone synthase (EC 3.1.3.77). Genes: UTR4 (BPAE_0037g00140, A0A4Z1G142)
  5-methylsulfanyl-2,3-dioxopentyl phosphate + H2O = 1,2-dihydroxy-5-(methylsulfanyl)pent-1-en-3-one + phosphate [RHEA:21700]
Step 5 of 6: acireductone dioxygenase (Ni(2+)-requiring) (EC 1.13.11.53); acireductone dioxygenase (Fe(2+)-requiring) (EC 1.13.11.54). Genes: ADI1 (BPAE_0002g00620, A0A4Z1GA11)
  1,2-dihydroxy-5-(methylsulfanyl)pent-1-en-3-one + O2 = 3-(methylsulfanyl)propanoate + CO + formate + 2 H(+) [RHEA:14161]
  1,2-dihydroxy-5-(methylsulfanyl)pent-1-en-3-one + O2 = 4-methylsulfanyl-2-oxobutanoate + formate + 2 H(+) [RHEA:24504]
